Organism: Nocardioides lianchengensis. Proteins placed by automatic annotation (unreviewed entries).

Sub-pathway: 5-aminolevulinate from L-glutamyl-tRNA(Glu)
Step 1 of 2: glutamyl-tRNA reductase (EC 1.2.1.70). Genes: hemA (SAMN05421872_10727, A0A1G6TBL4)
  (S)-4-amino-5-oxopentanoate + tRNA(Glu) + NADP(+) = L-glutamyl-tRNA(Glu) + NADPH + H(+) [RHEA:12344]
Step 2 of 2: glutamate-1-semialdehyde 2,1-aminomutase (EC 5.4.3.8). Genes: hemL (SAMN05421872_10732, A0A1G6TE81)
  (S)-4-amino-5-oxopentanoate = 5-aminolevulinate [RHEA:14265]

Sub-pathway: coproporphyrinogen-III from 5-aminolevulinate
Step 1 of 4: porphobilinogen synthase (EC 4.2.1.24). Genes: SAMN05421872_10730 (A0A1G6TBX9)
  2 5-aminolevulinate = porphobilinogen + 2 H2O + H(+) [RHEA:24064]
Step 4 of 4: uroporphyrinogen decarboxylase (EC 4.1.1.37). Genes: hemE (SAMN05421872_109101, A0A1G6VYJ6)
  uroporphyrinogen III + 4 H(+) = coproporphyrinogen III + 4 CO2 [RHEA:19865]

Pathway: protoporphyrin-IX biosynthesis (porphyrin-containing compound metabolism) in Nocardioides lianchengensis.
